Protoheme biosynthesis in Aestuariirhabdus litorea

Class: Porphyrin-containing compound metabolism. Proteins placed by automatic annotation (unreviewed entries).

Sub-pathway: protoheme from protoporphyrin-IX
Step 1 of 1: protoporphyrin ferrochelatase (EC 4.98.1.1); coproporphyrin ferrochelatase (EC 4.99.1.9). Genes: hemH (D0544_14115, A0A3P3VMM8)
  heme b + 2 H(+) = protoporphyrin IX + Fe(2+) [RHEA:22584]
  Fe-coproporphyrin III + 2 H(+) = coproporphyrin III + Fe(2+) [RHEA:49572]

Not placed at a step:
Other members. Genes: D0544_14040 (A0A3P3VKQ8)
